Organism: Selaginella moellendorffii
Source: MapMan bin assignment (PLAZA 5.0)

Genes assigned to this bin (1):
- SMO118G0367

MapMan bin: Cellular respiration > oxidative phosphorylation > NADH dehydrogenase complex > non-core modules > carbonic anhydrase component (gamma-CA)
Identifier: 2.4.1.4.10
Parent bin: Cellular respiration > oxidative phosphorylation > NADH dehydrogenase complex > non-core modules
